Organism: Cannabis sativa Purple Kush
Source: Csativa_pkCyc enzyme list, placed on PMN pathways by enzyme name (computationally predicted pathway/genome database)

Steps:
1. choline + ATP => H+ + phosphocholine + ADP (EC 2.7.1.32)
   no enzyme is linked to this step in the database
2. H+ + phosphocholine + CTP => CDP-choline + diphosphate (EC 2.7.7.15)
   enzyme: CTP:phosphocholine cytidylyltransferase, encoded by PK19665.1, PK26458.1
3. a 1,2-diacyl-sn-glycerol + CDP-choline => a phosphatidylcholine + CMP + H+ (EC 2.7.8.2)
   enzyme: diacylglycerol cholinephosphotransferase, encoded by PK15911.1, PK04502.1

Genes (4): PK19665.1, PK26458.1, PK15911.1, PK04502.1

This is the pathway phosphatidylcholine biosynthesis I

Identifier: PWY3O-450
Synonyms: CDP-choline pathway; Kennedy pathway
Pathway class: Phosphatidylcholine Biosynthesis
Evidence in the reference record: author statement, computational
References: PMID 16807089

Summary (from the reference record of this pathway):
General Background Phosphatidylcholine is one of the major constituents of membrane phospholipids in eukaryotes (see superpathway of phospholipid biosynthesis II (plants)). It is also present in the membranes of some bacteria. The phosphatidylcholine biosynthetic pathways vary among different organisms. At least four alternative routes have been reported in plants (see 1-4 below, [PMID 16666397, 16666464, 11115895, 7998981, 15147879]). Additional routes were reported in animals and yeast (see 1 and 5 below, [PMID 438165, 16246068] and reviewed in [PMID 18204095, 17010666]) and bacteria (see 1, 5 and 6 below, [PMID 10858449, 14756787] and reviewed in [PMID 14663079, 20656373]). 1) The first pathway (depicted here) is a branch of the Kennedy pathway for the de novo biosynthesis of phosphatidylethanolamine (a phosphatidylethanolamine) and phosphatidylcholine (a phosphatidylcholine) in eukaryotes (reviewed in [PMID 20503434]) (see also phosphatidylethanolamine biosynthesis II). 2) The second pathway (phosphatidylcholine biosynthesis II) depends on three consecutive N-methylation steps that are carried out on phospho-bases, phosphoethanolamine, phospho-N-methylethanolamine, and phospho-N-dimethylethanolamine. 3) The third pathway (phosphatidylcholine biosynthesis III) depends on an initial N-methylation with phospho-base phosphoethanolamine, and followed by two downstream N-methylations on phosphatidyl-bases, phosphatidyl-N-methylethanolamine and phosphatidyl-N-dimethylethanolamine. In plants, phosphatidyl-N-methylethanolamine is believed to be derived from CDP-methylethanolamine, whereas in animals, it is a direct methylation product from phosphatidylethanolamine [PMID 438165]. 4) The fourth pathway (phosphatidylcholine biosynthesis IV) depends on two N-methylations with phospho-base phosphoethanolamine and phospho-N-methylethanolamine, followed by a downstream N-methylation on phosphatidyl-base phosphatidyl-N-dimethylethanolamine. 5) The fifth pathway (phosphatidylcholine biosynthesis V) depends on the direct conversion of the phosphatidyl-base phosphatidylethanolamine to phosphatidylcholine by successive methylations. 6) The sixth pathway (phosphatidylcholine biosynthesis VI) involves a one-step direct condensation of choline with CDP-diacylglycerol to form phosphatidylcholine by the bacterial enzyme phosphatidylcholine synthase (EC 2.7.8.24). About This Pathway This pathway depends on choline kinase and on the availability of choline. Animals obtain choline, an essential nutrient, primarily from the diet. They can also produce choline by conversion of phosphatidylethanolamine to phosphatidylcholine (see 5 above) followed by catabolism of phosphatidylcholine to choline (see pathway phospholipases) (reviewed in [PMID 18204095]). The yeast Saccharomyces cerevisiae also utilizes the pathway shown here, although the methylation pathway shown in phosphatidylcholine biosynthesis V is its primary pathway. In the pathway shown here, either exogenous choline is taken up by active transport, or endogenous choline can be obtained from phosphatidylcholine turnover (reviewed in [PMID 17010666, 16246068]). It is generally accepted that plants produce phosphatidylcholine via a mixed CDP-choline and methylation pathway (in [PMID 15147879]) (see pathway superpathway of phosphatidylcholine biosynthesis). Choline kinase activity has been reported from a number of plants such as Arabidopsis [PMID 15147879], soybean [PMID 8934624] and castor bean [PMID 2925673]. In Arabidopsis, this pathway is significant when the plants are under salt stress [PMID 2925673]. In addition, this pathway has been identified in the bacterium Treponema denticola [PMID 14756787].
